One subsystem of Gut microbiome atlas model msp_0718, a genome-scale metabolic model of unclassified Rhodospirillales (metagenomic species pangenome msp_0718): 9 reactions.
The model file names no subsystems; reactions are grouped by the subsystem or pathway that their identifiers have in BiGG, VMH, KEGG or MetaCyc, so a group may be only a fragment of its pathway.

1. sn-Glycero-3-phosphocholine glycerophosphohydrolase, EC 3.1.4.2, 3.1.4.46
   H2O + Glycerophosphocholine -> Glycerol-3-phosphate + Choline  (cytosol)

2. sn-Glycerol-3-phosphate:(acceptor) 2-oxidoreductase, EC 1.1.99.5
   FAD + Glycerol-3-phosphate <-> Glycerone-phosphate + FADH2  (cytosol)

3. sn-Glycerol-3-phosphate:NAD+ 2-oxidoreductase, EC 1.1.1.8, 1.1.1.94, 1.1.1.261
   NADH + H+ + Glycerone-phosphate -> NAD + Glycerol-3-phosphate  (cytosol)

4. sn-Glycerol-3-phosphate:NADP+ 2-oxidoreductase, EC 1.1.1.261, 1.1.1.94
   NADPH + H+ + Glycerone-phosphate -> NADP + Glycerol-3-phosphate  (cytosol)

5. sn-Glycero-3-phosphoethanolamine glycerophosphohydrolase, EC 3.1.4.2, 3.1.4.46
   H2O + Glycerophosphoethanolamine -> Glycerol-3-phosphate + Aminoethanol  (cytosol)

6. CTP:phosphatidate cytidyltransferase, EC 2.7.7.41
   CTP + 1,2-diacyl-sn-glycerol 3-phosphate <-> PPi + CDP-diacylglycerol  (cytosol)

7. rxn06081, EC 2.7.8.-
   CDP-diacylglycerol + Phosphatidylglycerol -> CMP + Cardiolipin  (cytosol)

8. Phosphatidylglycerophosphate phosphohydrolase, EC 3.1.3.27
   H2O + Phosphatidylglycerophosphate -> Phosphate + H+ + Phosphatidylglycerol  (cytosol)

9. Phsophatidyl-L-serine carboxy-lyase, EC 4.1.1.65
   H+ + ps_BS -> CO2 + Phosphatidylethanolamine  (cytosol)

Subsystem: Glycerophospholipid metabolism